Carbohydrate-active enzymes of one genome, by CAZy family (locus or protein name [GenBank protein]).
Glycoside Hydrolases (GH) in 19 proteins; GlycosylTransferases (GT) in 41 proteins; Carbohydrate Esterases (CE) in 2 proteins; Carbohydrate-Binding Modules (CBM) in 2 proteins

GH3
  JL2886_03734 [ANP38606.1]
GH13
  JL2886_00276 [ANP35209.1]
GH19
  JL2886_01004 [ANP35926.1]
GH23
  JL2886_00350 [ANP35283.1]
  JL2886_03949 [ANP38817.1]
  JL2886_03068 [ANP37954.1]
  JL2886_01452 (SlT) [ANP36369.1]
GH25
  JL2886_01348 (AcM) [ANP36266.1]
GH26
  JL2886_03205 [ANP38085.1]
GH102
  JL2886_02257 (MltA) [ANP37147.1]
GH103
  JL2886_00381 [ANP35313.1]
  JL2886_02438 [ANP37327.1]
  JL2886_01687 [ANP36595.1]
  JL2886_01292 [ANP36210.1]
GH108
  JL2886_00012 [ANP34950.1]
GH186
  JL2886_00524 (MdoG) [ANP35455.1]
GHnc
  JL2886_02067 [ANP36961.1]
  JL2886_00992 [ANP35914.1]
  JL2886_03201 [ANP38081.1]
GT1
  JL2886_02577 [ANP37466.1]
  JL2886_02581 [ANP37470.1]
GT2
  JL2886_03821 [ANP38690.1]
  JL2886_00525 (MdoH) [ANP35456.1]
  JL2886_03826 [ANP38695.1]
  JL2886_03830 [ANP38699.1]
  JL2886_01272 [ANP36191.1]
  JL2886_00241 [ANP35174.1]
  JL2886_03206 (BcsA) [ANP38086.1]
  JL2886_00890 [ANP35814.1]
  JL2886_00042 [ANP34979.1]
GT4
  JL2886_02580 [ANP37469.1]
  JL2886_03570 (LpcC) [ANP38443.1]
  JL2886_02579 [ANP37468.1]
  JL2886_01232 [ANP36152.1]
  JL2886_00242 [ANP35175.1]
GT11
  JL2886_02045 [ANP36939.1]
GT14
  JL2886_02360 [ANP37249.1]
  JL2886_01840 [ANP36748.1]
GT19
  JL2886_03972 (LpxB) [ANP38840.1]
GT25
  JL2886_02029 [ANP36923.1]
GT26
  JL2886_03829 [ANP38698.1]
GT28
  JL2886_03514 (MurG) [ANP38387.1]
GT30
  JL2886_03571 (Kdta,waaA) [ANP38444.1]
  JL2886_02096 (Kdta,waaA) [ANP36990.1]
GT41
  JL2886_01623 [ANP36532.1]
  JL2886_00288 [ANP35221.1]
GT51
  JL2886_00558 (MrcA) [ANP35489.1]
  JL2886_01828 [ANP36736.1]
  JL2886_02223 (MtgA) [ANP37114.1]
  JL2886_02516 (PbpC) [ANP37405.1]
GT81
  JL2886_00277 [ANP35210.1]
GT107+GT107
  JL2886_00915 (Kpsc,lipA) [ANP35839.1]
GT119
  JL2886_03149 (Roda,mrdB) [ANP38035.1]
  JL2886_03513 (Ftsw,spovE) [ANP38386.1]
GT121
  JL2886_01239 [ANP36159.1]
GTnc
  JL2886_03659 [ANP38532.1]
  JL2886_03329 [ANP38208.1]
  JL2886_02358 [ANP37247.1]
  JL2886_03657 [ANP38530.1]
  JL2886_02359 [ANP37248.1]
CE4
  JL2886_03837 [ANP38706.1]
CE11
  JL2886_03523 (LpxC) [ANP38396.1]
CBM50
  JL2886_03638 [ANP38511.1]
  JL2886_00414 [ANP35346.1]

This is Phaeobacter gallaeciensis JL2886.